Enzyme classification > EC_4 lyases > EC_4.1 carbon-carbon lyase
Marchantia polymorpha, MapMan bin assignment (MapMan store resource 538)

Identifier: 50.4.1
Parent bin: Enzyme classification > EC_4 lyases

Genes assigned to this bin (1):
- mapoly0130s0033
